EMBL GEMs Thermoanaerobacter italicus Ab9: Mannan Metabolism
Organism: Thermoanaerobacter italicus Ab9
3 reactions and 1 gene.
The model file names no subsystems; reactions are grouped by the subsystem or pathway that their identifiers have in BiGG, VMH, KEGG or MetaCyc, so a group may be only a fragment of its pathway.

1. Mannase
   H2O + Mannotetraose → D-Mannose + Mannotriose (beta-1,4)  (cytosol)
   Genes: WP_012994464.1

2. Mannase
   H2O + Mannotriose (beta-1,4) → D-Mannose + Mannobiose (beta-1,4)  (cytosol)
   Genes: WP_012994464.1

3. Mannase
   H2O + Mannobiose (beta-1,4) → 2 D-Mannose  (cytosol)
   Genes: WP_012994464.1